Ether lipid biosynthesis in Steatornis caripensis

Class: Glycerolipid metabolism. Proteins placed by automatic annotation (unreviewed entries).

Member: alkylglycerone-phosphate synthase (EC 2.5.1.26). Genes: Agps_2 (STECAR_R08408, A0A7K6W643), Agps_1 (STECAR_R08407, A0A7K6W793), Agps_0 (STECAR_R08406, A0A7K6W7V8)
  a long chain fatty alcohol + a 1-acylglycerone 3-phosphate = a 1-O-alkylglycerone 3-phosphate + a long-chain fatty acid + H(+) [RHEA:36171]
